Pathway: Fluorobenzoate degradation - Alloyangia pacifica
KEGG pathway ypac00364
Organism: Alloyangia pacifica (Prokaryotes > Bacteria > Alphaproteobacteria > Alloyangia)
The steps and any description are KEGG's general ones. This genome's genes are matched to them by orthology.
Only part of this genome's gene assignments is listed here.
Class: Metabolism > Xenobiotics biodegradation and metabolism

Reactions:
3-Fluoro-cis,cis-muconate <=> 4-Fluoromuconolactone (R08116, EC 5.5.1.1). Catalysed by muconate cycloisomerase: CEW88_23375.
